Pathway: Methane metabolism - Brucella vulpis
KEGG pathway bvl00680
Organism: Brucella vulpis (Prokaryotes > Bacteria > Alphaproteobacteria > Brucella)
Derived from the reference map by orthology, which does not show that the pathway is active here.
Class: Metabolism > Energy metabolism

[Serine biosynthesis, glycerate-3P => serine (module M00020, complete in this genome)]
Step 1: 3-Phospho-D-glycerate => 3-Phosphonooxypyruvate. 3-Phospho-D-glycerate + NAD+ <=> 3-Phosphonooxypyruvate + NADH + H+ (R01513, EC 1.1.1.95). Catalysed by D-3-phosphoglycerate dehydrogenase / 2-oxoglutarate reductase: BF3285c1_1173, BF3285c2_0010, BF3285c2_1051.
Step 2: 3-Phosphonooxypyruvate => O-Phospho-L-serine. O-Phospho-L-serine + 2-Oxoglutarate <=> 3-Phosphonooxypyruvate + L-Glutamate (R04173, EC 2.6.1.52). Catalysed by phosphoserine aminotransferase: serC (BF3285c1_1172).
Step 3: O-Phospho-L-serine => L-Serine. O-Phospho-L-serine + H2O <=> L-Serine + Orthophosphate (R00582, EC 3.1.3.3). Catalysed by phosphoserine phosphatase: serB (BF3285c1_2202).

[Formaldehyde assimilation, xylulose monophosphate pathway (module M00344, partly present)]
Step 1: Formaldehyde => Glycerone. Reaction R01440. No gene is listed for this step.
Step 2: Glycerone => Glycerone phosphate. Reaction R01011. No gene is listed for this step.
Step 3: Glycerone phosphate <=> D-Fructose 1,6-bisphosphate. D-Fructose 1,6-bisphosphate <=> Glycerone phosphate + D-Glyceraldehyde 3-phosphate (R01068, EC 4.1.2.13). Catalysed by fructose-bisphosphate aldolase, class II: fbaA (BF3285c2_0395).
Step 4: D-Fructose 1,6-bisphosphate => D-Fructose 6-phosphate. D-Fructose 1,6-bisphosphate + H2O <=> D-Fructose 6-phosphate + Orthophosphate (R00762, EC 3.1.3.11). Catalysed by fructose-1,6-bisphosphatase I: fbp (BF3285c2_0396); fructose-1,6-bisphosphatase II / sedoheptulose-1,7-bisphosphatase: glpX (BF3285c1_2083).

[Further reactions]
* Glycine => L-Serine. 5,10-Methylenetetrahydrofolate + Glycine + H2O <=> Tetrahydrofolate + L-Serine (R00945, EC 2.1.2.1). Catalysed by glycine hydroxymethyltransferase: glyA (BF3285c1_1549).
* D-Glycerate => 2-Phospho-D-glycerate. D-Glycerate + ATP <=> 2-Phospho-D-glycerate + ADP (R08572, EC 2.7.1.165). Catalysed by glycerate 2-kinase: BF3285c1_0322.
* 2-Phospho-D-glycerate <=> Phosphoenolpyruvate. 2-Phospho-D-glycerate <=> Phosphoenolpyruvate + H2O (R00658, EC 4.2.1.11). Catalysed by enolase 1/2/3: eno (BF3285c1_1943).
* Oxaloacetate => (S)-Malate. (S)-Malate + NAD+ <=> Oxaloacetate + NADH + H+ (R00342, EC 1.1.1.37). Catalysed by malate dehydrogenase: mdh (BF3285c1_0615).
* Acetate <=> Acetyl phosphate. ATP + Acetate <=> ADP + Acetyl phosphate (R00315, EC 2.7.2.1). Catalysed by acetate kinase: ackA (BF3285c2_1021).
* Acetate <=> Acetyl-CoA. ATP + Acetate + CoA <=> AMP + Diphosphate + Acetyl-CoA (R00235, EC 6.2.1.1). Catalysed by acetyl-CoA synthetase: BF3285c2_0007, BF3285c1_1058.
* (2R)-3-Sulfolactate => 3-Sulfopyruvate. (2R)-3-Sulfolactate + NAD+ <=> 3-Sulfopyruvate + NADH + H+ (R07136, EC 1.1.1.37). Catalysed by malate dehydrogenase: mdh.
* L-Serine => 5,10-Methylenetetrahydromethanopterin. L-Serine + 5,6,7,8-Tetrahydromethanopterin <=> 5,10-Methylenetetrahydromethanopterin + Glycine + H2O (R09099, EC 2.1.2.1). Catalysed by glycine hydroxymethyltransferase: glyA.
* 2-Phospho-D-glycerate <=> 3-Phospho-D-glycerate (R01518, EC 5.4.2.11). Catalysed by 2,3-bisphosphoglycerate-dependent phosphoglycerate mutase: gpm (BF3285c2_0580).
* S-(Hydroxymethyl)glutathione => S-Formylglutathione. S-(Hydroxymethyl)glutathione + NAD+ <=> S-Formylglutathione + NADH + H+ (R06983, EC 1.1.1.284). Catalysed by S-(hydroxymethyl)glutathione dehydrogenase / alcohol dehydrogenase: BF3285c1_0554.
* S-Formylglutathione => Formate. S-Formylglutathione + H2O <=> Formate + Glutathione (R00527, EC 3.1.2.12). Catalysed by S-formylglutathione hydrolase: fghA (BF3285c1_0557).

[Modules complete in this genome]
* Serine biosynthesis, glycerate-3P => serine (M00020)
